Glycosylphosphatidylinositol-anchor biosynthesis in Nonomuraea rubra

Class: Glycolipid biosynthesis. Proteins placed by automatic annotation (unreviewed entries).

Other members. Genes: HD593_011729 (A0A7X0U6R2)
